EMBL GEMs Streptococcus marmotae HTS5: Membrane Lipid Metabolism
Organism: Streptococcus marmotae HTS5
39 reactions and 9 genes.
The model file names no subsystems; reactions are grouped by the subsystem or pathway that their identifiers have in BiGG, VMH, KEGG or MetaCyc, so a group may be only a fragment of its pathway.

1. Acetyl-CoA acyltransferase (hexadecanoyl-CoA), (r) (ACACT8r)
   3-Oxooctadecanoyl-CoA + Coenzyme A <-> Acetyl-CoA + Palmitoyl-CoA (n-C16:0CoA)  (cytosol)

2. Acetyl-CoA C-acetyltransferase (ACACT1r), EC 2.3.1.9
   2 Acetyl-CoA <-> Acetoacetyl-CoA + Coenzyme A  (cytosol)
   Genes: WP_067086170.1 or WP_067090088.1

3. 3-hydroxyacyl-CoA dehydrogenase (acetoacetyl-CoA) (HACD1), EC 1.1.1.35
   Acetoacetyl-CoA + H+ + Nicotinamide adenine dinucleotide - reduced <-> (S)-3-Hydroxybutanoyl-CoA + Nicotinamide adenine dinucleotide  (cytosol)
   Genes: WP_067090084.1

4. 3-hydroxyacyl-CoA dehydratase (3-hydroxybutanoyl-CoA) (ECOAH1), EC 4.2.1.55
   (S)-3-Hydroxybutanoyl-CoA <-> Crotonoyl-CoA + H2O  (cytosol)
   Genes: WP_067090111.1

5. Acyl-CoA dehydrogenase (butanoyl-CoA) (ACOAD1f), EC 1.3.99.3
   Butanoyl-CoA + Flavin adenine dinucleotide oxidized <-> Crotonoyl-CoA + Flavin adenine dinucleotide reduced  (cytosol)
   Genes: WP_067090125.1

6. Acetyl-CoA C-acyltransferase (butanoyl-CoA) (r) (ACACT2r), EC 2.3.1.9
   Acetyl-CoA + Butanoyl-CoA <-> 3-Oxohexanoyl-CoA + Coenzyme A  (cytosol)
   Genes: WP_067086170.1

7. 3-hydroxyacyl-CoA dehydrogenase (3-oxohexanoyl-CoA) (HACD2), EC 1.1.1.35
   3-Oxohexanoyl-CoA + H+ + Nicotinamide adenine dinucleotide - reduced <-> (S)-3-Hydroxyhexanoyl-CoA + Nicotinamide adenine dinucleotide  (cytosol)
   Genes: WP_067090084.1

8. 3-hydroxyacyl-CoA dehydratase (3-hydroxyhexanoyl-CoA) (ECOAH2), EC 4.2.1.74
   (S)-3-Hydroxyhexanoyl-CoA <-> H2O + Trans-Hex-2-enoyl-CoA  (cytosol)
   Genes: WP_067090111.1

9. Acyl-CoA dehydrogenase (hexanoyl-CoA) (ACOAD2f), EC 1.3.99.3
   Flavin adenine dinucleotide oxidized + Hexanoyl-CoA (n-C6:0CoA) <-> Flavin adenine dinucleotide reduced + Trans-Hex-2-enoyl-CoA  (cytosol)
   Genes: WP_067090125.1

10. Acetyl-CoA C-acyltransferase (dodecanoyl-CoA) (r) (ACACT6r), EC 2.3.1.9
   Acetyl-CoA + Dodecanoyl-CoA (n-C12:0CoA) <-> 3-Oxotetradecanoyl-CoA + Coenzyme A  (cytosol)

11. 3-hydroxyacyl-CoA dehydrogenase (3-oxotetradecanoyl-CoA) (HACD6), EC 1.1.1.35
   3-Oxotetradecanoyl-CoA + H+ + Nicotinamide adenine dinucleotide - reduced <-> (S)-3-Hydroxytetradecanoyl-CoA + Nicotinamide adenine dinucleotide  (cytosol)
   Genes: WP_067090084.1

12. 3-hydroxyacyl-CoA dehydratase (3-hydroxytetradecanoyl-CoA) (ECOAH6), EC 4.2.1.74
   (S)-3-Hydroxytetradecanoyl-CoA <-> H2O + Trans-Tetradec-2-enoyl-CoA  (cytosol)
   Genes: WP_067090111.1

13. Acyl-CoA dehydrogenase (tetradecanoyl-CoA) (ACOAD6f), EC 1.3.99.3
   Flavin adenine dinucleotide oxidized + Tetradecanoyl-CoA (n-C14:0CoA) <-> Flavin adenine dinucleotide reduced + Trans-Tetradec-2-enoyl-CoA  (cytosol)
   Genes: WP_067090125.1

14. 3-cis-2-trans-enoyl-CoA isomerase (CTECOAI6), EC 5.3.3.8
   Tetradecenoyl-CoA (n-C14:1CoA) <-> Trans-Tetradec-2-enoyl-CoA  (cytosol)
   Genes: WP_067090111.1

15. Acetyl-CoA C-acyltransferase (tetradecanoyl-CoA) (r) (ACACT7r), EC 2.3.1.9
   Acetyl-CoA + Tetradecanoyl-CoA (n-C14:0CoA) <-> 3-Oxohexadecanoyl-CoA + Coenzyme A  (cytosol)

16. 3-hydroxyacyl-CoA dehydrogenase (3-oxohexadecanoyl-CoA) (HACD7), EC 1.1.1.35
   3-Oxohexadecanoyl-CoA + H+ + Nicotinamide adenine dinucleotide - reduced <-> (S)-3-Hydroxyhexadecanoyl-CoA + Nicotinamide adenine dinucleotide  (cytosol)
   Genes: WP_067090084.1

17. 3-hydroxyacyl-CoA dehydratase (3-hydroxyhexadecanoyl-CoA) (ECOAH7), EC 4.2.1.74
   (S)-3-Hydroxyhexadecanoyl-CoA <-> H2O + Trans-Hexadec-2-enoyl-CoA  (cytosol)
   Genes: WP_067090111.1

18. Acyl-CoA dehydrogenase (hexadecanoyl-CoA) (ACOAD7f), EC 1.3.99.3
   Flavin adenine dinucleotide oxidized + Palmitoyl-CoA (n-C16:0CoA) <-> Flavin adenine dinucleotide reduced + Trans-Hexadec-2-enoyl-CoA  (cytosol)
   Genes: WP_067090125.1

19. 3-cis-2-trans-enoyl-CoA isomerase (CTECOAI7), EC 5.3.3.8
   Hexadecenoyl-CoA (n-C16:1CoA) <-> Trans-Hexadec-2-enoyl-CoA  (cytosol)
   Genes: WP_067090111.1

20. Acetyl-CoA carboxylase (ACCOAC), EC 6.4.1.2
   Acetyl-CoA + ATP + Bicarbonate -> ADP + H+ + Malonyl-CoA + Phosphate  (cytosol)

21. Malonyl-CoA-ACP transacylase (MCOATA), EC 2.3.1.86
   Acyl carrier protein + Malonyl-CoA <-> Coenzyme A + Malonyl-[acyl-carrier protein]  (cytosol)
   Genes: WP_067086584.1 and WP_067086589.1

22. Beta-ketoacyl-ACP synthase (KAS14), EC 2.3.1.86
   Acetyl-ACP + H+ + Malonyl-[acyl-carrier protein] -> Acyl carrier protein + Acetoacetyl-ACP + CO2  (cytosol)
   Genes: WP_067086577.1

23. Acetyl-CoA ACP transacylase (ACOATA), EC 2.3.1.86
   Acyl carrier protein + Acetyl-CoA <-> Acetyl-ACP + Coenzyme A  (cytosol)
   Genes: WP_067086589.1 and WP_067086592.1

24. Beta-ketoacyl-ACP synthase (2) (KAS15), EC 2.3.1.180
   Acetyl-CoA + H+ + Malonyl-[acyl-carrier protein] -> Acetoacetyl-ACP + CO2 + Coenzyme A  (cytosol)
   Genes: WP_067086592.1

25. Acyl-CoA dehydrogenase (octanoyl-CoA) (ACOAD3f), EC 1.3.99.3
   Flavin adenine dinucleotide oxidized + Octanoyl-CoA (n-C8:0CoA) <-> Flavin adenine dinucleotide reduced + Trans-Oct-2-enoyl-CoA  (cytosol)
   Genes: WP_067090125.1

26. 3-hydroxyacyl-CoA dehydratase (3-hydroxyoctanoyl-CoA) (ECOAH3), EC 4.2.1.74
   (S)-3-Hydroxyoctanoyl-CoA <-> H2O + Trans-Oct-2-enoyl-CoA  (cytosol)
   Genes: WP_067090111.1

27. Acyl-CoA dehydrogenase (decanoyl-CoA) (ACOAD4f), EC 1.3.99.3
   Decanoyl-CoA (n-C10:0CoA) + Flavin adenine dinucleotide oxidized <-> Trans-Dec-2-enoyl-CoA + Flavin adenine dinucleotide reduced  (cytosol)
   Genes: WP_067090125.1

28. 3-hydroxyacyl-CoA dehydratase (3-hydroxydecanoyl-CoA) (ECOAH4), EC 4.2.1.74
   (S)-3-Hydroxydecanoyl-CoA <-> Trans-Dec-2-enoyl-CoA + H2O  (cytosol)
   Genes: WP_067090111.1

29. Acyl-CoA dehydrogenase (dodecanoyl-CoA) (ACOAD5f), EC 1.3.99.3
   Dodecanoyl-CoA (n-C12:0CoA) + Flavin adenine dinucleotide oxidized -> Trans-Dodec-2-enoyl-CoA + Flavin adenine dinucleotide reduced  (cytosol)
   Genes: WP_067090125.1

30. 3-hydroxyacyl-CoA dehydratase (3-hydroxydodecanoyl-CoA) (ECOAH5), EC 4.2.1.74
   (S)-3-Hydroxydodecanoyl-CoA <-> Trans-Dodec-2-enoyl-CoA + H2O  (cytosol)
   Genes: WP_067090111.1

31. Acyl-CoA dehydrogenase (octadecanoyl-CoA) (ACOAD8f)
   Flavin adenine dinucleotide oxidized + Stearoyl-CoA (n-C18:0CoA) <-> Flavin adenine dinucleotide reduced + Trans-Octadec-2-enoyl-CoA  (cytosol)
   Genes: WP_067090125.1

32. 3-cis-2-trans-enoyl-CoA isomerase (CTECOAI8), EC 5.3.3.8
   Octadecenoyl-CoA (n-C18:1CoA) <-> Trans-Octadec-2-enoyl-CoA  (cytosol)
   Genes: WP_067090111.1

33. 3-hydroxyacyl-CoA dehydratase (3-hydroxyoctadecanoyl-CoA) (ECOAH8), EC 4.2.1.134
   (S)-3-Hydroxyoctadecanoyl-CoA <-> H2O + Trans-Octadec-2-enoyl-CoA  (cytosol)
   Genes: WP_067090111.1

34. 3-hydroxyacyl-CoA dehydrogenase (3-oxooctanoyl-CoA) (HACD3), EC 1.1.1.35
   3-Oxooctanoyl-CoA + H+ + Nicotinamide adenine dinucleotide - reduced <-> (S)-3-Hydroxyoctanoyl-CoA + Nicotinamide adenine dinucleotide  (cytosol)
   Genes: WP_067090084.1

35. 3-hydroxyacyl-CoA dehydrogenase (3-oxooctadecanoyl-CoA), peroxisomal (HACD8), EC 1.1.1.35
   3-Oxooctadecanoyl-CoA + H+ + Nicotinamide adenine dinucleotide - reduced <-> (S)-3-Hydroxyoctadecanoyl-CoA + Nicotinamide adenine dinucleotide  (cytosol)
   Genes: WP_067090084.1

36. 3-hydroxyacyl-CoA dehydrogenase (3-oxodecanoyl-CoA) (HACD4), EC 1.1.1.35
   3-Oxodecanoyl-CoA + H+ + Nicotinamide adenine dinucleotide - reduced <-> (S)-3-Hydroxydecanoyl-CoA + Nicotinamide adenine dinucleotide  (cytosol)
   Genes: WP_067090084.1

37. 3-hydroxyacyl-CoA dehydrogenase (3-oxodecanoyl-CoA) (HACD4i), EC 1.1.1.35
   (S)-3-Hydroxydecanoyl-CoA + Nicotinamide adenine dinucleotide -> 3-Oxodecanoyl-CoA + H+ + Nicotinamide adenine dinucleotide - reduced  (cytosol)

38. 3-hydroxyacyl-CoA dehydrogenase (3-oxododecanoyl-CoA) (HACD5), EC 1.1.1.35
   3-Oxododecanoyl-CoA + H+ + Nicotinamide adenine dinucleotide - reduced <-> (S)-3-Hydroxydodecanoyl-CoA + Nicotinamide adenine dinucleotide  (cytosol)
   Genes: WP_067090084.1

39. 3-hydroxyacyl-CoA dehydrogenase (3-oxododecanoyl-CoA) (HACD5i), EC 1.1.1.35
   (S)-3-Hydroxydodecanoyl-CoA + Nicotinamide adenine dinucleotide -> 3-Oxododecanoyl-CoA + H+ + Nicotinamide adenine dinucleotide - reduced  (cytosol)

Genes: WP_067086170.1, WP_067090088.1, WP_067090125.1, WP_067086589.1, WP_067086592.1, WP_067090111.1, WP_067090084.1, WP_067086577.1, WP_067086584.1